Organism: Boudabousia marimammalium. Proteins placed by automatic annotation (unreviewed entries).

Sub-pathway: UMP from uracil
Step 1 of 1: uracil phosphoribosyltransferase (EC 2.4.2.9). Genes: upp (BM477_05430, A0A1Q5PME0)
  UMP + diphosphate = 5-phospho-alpha-D-ribose 1-diphosphate + uracil [RHEA:13017]

Sub-pathway: UMP from uridine
Step 1 of 1: uridine/cytidine kinase (EC 2.7.1.48). Genes: BM477_06195 (A0A1Q5PLZ0)
  uridine + ATP = UMP + ADP + H(+) [RHEA:16825]
  cytidine + ATP = CMP + ADP + H(+) [RHEA:24674]

Pathway: UMP biosynthesis via salvage pathway (pyrimidine metabolism) in Boudabousia marimammalium.
